Folate transport and metabolism - Aureimonas sp. SA4125
KEGG pathway auz04981
Organism: Aureimonas sp. SA4125 (Prokaryotes > Bacteria > Alphaproteobacteria > Aureimonas)
Derived from the reference map by orthology, which does not show that the pathway is active here.
Class: Organismal Systems > Digestive system

## Genes
  Sa4125_07530: 5-formyltetrahydrofolate cyclo-ligase [K01934; EC 6.3.3.2]
  Sa4125_30730: dihydrofolate reductase [K00287; EC 1.5.1.3]
  glyA (Sa4125_16000): serine hydroxymethyltransferase [K00600; EC 2.1.2.1]
  Sa4125_32160: methionine synthase [K00548; EC 2.1.1.13]
